Growth and developmental processes

Organism: Capsella rubella
Source: Plant Reactome R-CRU-9030769; GO: developmental process (GO:0032502)

Inferred computationally, by protein orthology, from the curated rice pathway; names of forms and residue numbers follow that pathway's proteins.

Child pathways:
- Reproductive structure development
- Vegetative structure development

Participating genes (sub-pathways included) (224): Carubv10000065m, Carubv10000068m, Carubv10000078m, Carubv10000079m, Carubv10000235m, Carubv10000310m, Carubv10000314m, Carubv10000355m, Carubv10000364m, Carubv10000493m, Carubv10000550m, Carubv10000561m, Carubv10000830m, Carubv10000835m, Carubv10001192m, Carubv10001228m, Carubv10001230m, Carubv10001279m, Carubv10001717m, Carubv10001969m, Carubv10002337m, Carubv10002604m, Carubv10002678m, Carubv10002818m, Carubv10003201m, Carubv10003771m, Carubv10004026m, Carubv10004220m, Carubv10004468m, Carubv10004544m, Carubv10004593m, Carubv10004673m, Carubv10004852m, Carubv10005110m, Carubv10005257m, Carubv10005309m, Carubv10005431m, Carubv10005558m, Carubv10005589m, Carubv10005601m, Carubv10005662m, Carubv10005743m, Carubv10005769m, Carubv10005775m, Carubv10005781m, Carubv10006122m, Carubv10006247m, Carubv10006257m, Carubv10006326m, Carubv10006445m, Carubv10006645m, Carubv10006650m, Carubv10006702m, Carubv10006827m, Carubv10007114m, Carubv10007441m, Carubv10007460m, Carubv10007699m, Carubv10007996m, Carubv10008139m, Carubv10008159m, Carubv10008165m, Carubv10008182m, Carubv10008239m, Carubv10008258m, Carubv10008599m, Carubv10008624m, Carubv10008678m, Carubv10008699m, Carubv10008862m, Carubv10008893m, Carubv10008904m, Carubv10008951m, Carubv10009074m, Carubv10009116m, Carubv10009189m, Carubv10009286m, Carubv10009389m, Carubv10009416m, Carubv10009520m, Carubv10009709m, Carubv10009764m, Carubv10009843m, Carubv10009845m, Carubv10009995m, Carubv10010236m, Carubv10010751m, Carubv10010940m, Carubv10011175m, Carubv10011954m, Carubv10012014m, Carubv10012213m, Carubv10012250m, Carubv10012265m, Carubv10012319m, Carubv10012637m, Carubv10012844m, Carubv10012847m, Carubv10012938m, Carubv10013000m, Carubv10013381m, Carubv10013475m, Carubv10013678m, Carubv10013991m, Carubv10014321m, Carubv10014400m, Carubv10014507m, Carubv10014631m, Carubv10014691m, Carubv10014718m, Carubv10015501m, Carubv10015642m, Carubv10015877m, Carubv10016092m, Carubv10016240m, Carubv10016856m, Carubv10016894m, Carubv10016928m, Carubv10016968m, Carubv10017042m, Carubv10017181m, Carubv10017267m, Carubv10017272m, Carubv10017353m, Carubv10017366m, Carubv10017507m, Carubv10017540m, Carubv10017673m, Carubv10018117m, Carubv10018314m, Carubv10018408m, Carubv10018465m, Carubv10018752m, Carubv10019032m, Carubv10019092m, Carubv10019148m, Carubv10019168m, Carubv10019353m, Carubv10019407m, Carubv10019520m, Carubv10019628m, Carubv10019932m, Carubv10019943m, Carubv10019945m, Carubv10019970m, Carubv10020138m, Carubv10020269m, Carubv10020369m, Carubv10020401m, Carubv10020493m, Carubv10020629m, Carubv10020652m, Carubv10020674m, Carubv10020704m, Carubv10020707m, Carubv10020937m, Carubv10021034m, Carubv10021333m, Carubv10021619m, Carubv10021707m, Carubv10021876m, Carubv10022005m, Carubv10022068m, Carubv10022368m, Carubv10022415m, Carubv10022617m, Carubv10022755m, Carubv10022967m, Carubv10022975m, Carubv10023009m, Carubv10023011m, Carubv10023056m, Carubv10023103m, Carubv10023201m, Carubv10023260m, Carubv10023262m, Carubv10023272m, Carubv10023275m, Carubv10023366m, Carubv10023478m, Carubv10023484m, Carubv10023594m, Carubv10023602m, Carubv10023604m, Carubv10023638m, Carubv10023677m, Carubv10023746m, Carubv10023859m, Carubv10023910m, Carubv10023938m, Carubv10024017m, Carubv10024039m, Carubv10024052m, Carubv10024162m, Carubv10024172m, Carubv10024343m, Carubv10024614m, Carubv10024947m, Carubv10024980m, Carubv10025002m, Carubv10025172m, Carubv10025185m, Carubv10025403m, Carubv10025527m, Carubv10025860m, Carubv10026053m, Carubv10026074m, Carubv10026231m, Carubv10026245m, Carubv10026292m, Carubv10026312m, Carubv10026357m, Carubv10026433m, Carubv10026628m, Carubv10026653m, Carubv10026736m, Carubv10026745m, Carubv10027017m, Carubv10027159m, Carubv10027986m, Carubv10028111m, Carubv10028132m, Carubv10028371m, Carubv10028548m